Organism: Zea mays CML333
Source: MaizeGDB_E2P2_CML333 E2P2 pathway table (computationally predicted pathway/genome database)

Steps:
1. a CDP-diacylglycerol + L-serine => CMP + a phosphatidylserine + H+ (EC 2.7.8.8)
   enzyme: CDP-diacylglycerol--serine O-phosphatidyltransferase, encoded by Zm00026ab126370, Zm00026ab224980, Zm00026ab298350, Zm00026ab338200, Zm00026ab346370, Zm00026ab371280
2. a phosphatidylethanolamine + L-serine <=> a phosphatidylserine + ethanolamine (EC 2.7.8.29)
   no enzyme is linked to this step in the database
3. a CDP-diacylglycerol + myo-inositol => a 1-phosphatidyl-1D-myo-inositol + CMP + H+ (EC 2.7.8.11)
   enzyme: CDP-diacylglycerol--inositol 3-phosphatidyltransferase, encoded by Zm00026ab277320, Zm00026ab392310

Genes (8): Zm00026ab126370, Zm00026ab224980, Zm00026ab298350, Zm00026ab338200, Zm00026ab346370, Zm00026ab371280, Zm00026ab277320, Zm00026ab392310

This is the pathway superpathway of phospholipid biosynthesis II (plants)

Identifier: PHOSLIPSYN2-PWY
Synonyms: phosphoglyceride biosynthesis
Pathway class: Phospholipid Biosynthesis
Evidence in the reference record: author statement

Summary (from the reference record of this pathway):
Phospholipids are the major structural components of biological membranes. Some phospholipids (i.e. phosphatidylinositol) also serve as important lipid-signaling molecules. In plants, phospholipids predominate extra-chloroplast membranes including the plasma membrane, mitochondria membrane, endoplasmic reticulum, and microsomal membrane, with phosphatidylcholine and phosphatidylethanolamine being the major constituents. On the other hand, glycolipids predominate chloroplast envolope and thylakoid membranes. Phosphatidylglycerol is the only phospholipid found in chloroplast thylakoids, and is critical for the structural and functional integrity of the thylakoid membranes. Phospholipids are mostly synthesized in the endoplasmic reticulum membrane. Once synthesized, they are transported to other phospholipid containing membranes. However, genetic and biochemical evidence has demonstrated that phosphatidylglycerol can be synthesized in the plastids[PMID 16774646]. In addition, mitochondria also contain enzymes for phospholipid synthesis, thus we cannot rule out the possibility that phospholipids can be synthesized there.
